Organism: Sinanaerobacter chloroacetimidivorans. Proteins placed by automatic annotation (unreviewed entries).

Member: phenylacetate--CoA ligase (EC 6.2.1.30). Genes: KCX82_06775 (A0A8J7W0Z3), KCX82_21025 (A0A8J7W6R5)
  2-phenylacetate + ATP + CoA = phenylacetyl-CoA + AMP + diphosphate [RHEA:20956]

Pathway: phenylacetate degradation (aromatic compound metabolism) in Sinanaerobacter chloroacetimidivorans.
